Organism: Vaccinium macrocarpon
Source: MapMan bin assignment (PLAZA 5.0)

CDK families (20):
vmacro00922, vmacro01080, vmacro07364, vmacro08203, vmacro09286, vmacro11866, vmacro14285, vmacro16131, vmacro16742, vmacro17520, vmacro17579, vmacro18678, vmacro19070, vmacro19226, vmacro19663, vmacro19846, vmacro20724, vmacro21746, vmacro22750, vmacro23486

Subgroup 2 (4):
vmacro01115, vmacro16650, vmacro20113, vmacro22880

Subgroup 3 (5):
vmacro10548, vmacro06357, vmacro17768, vmacro01373, vmacro06966

Subgroup 4 (8):
vmacro01595, vmacro02376, vmacro09205, vmacro12384, vmacro13329, vmacro16052, vmacro19859, vmacro20964

Subgroup 5 (4):
vmacro20626, vmacro03235, vmacro18466, vmacro08810

Subgroup 6 (13):
vmacro04297, vmacro15299, vmacro13967, vmacro14482, vmacro13246, vmacro16419, vmacro14489, vmacro12461, vmacro10393, vmacro00496, vmacro08251, vmacro09421, vmacro15700

Subgroup 7 (3):
vmacro00067 vmacro02794 vmacro14232

Subgroup 8 (2):
vmacro10530 vmacro20380

CK-II heterodimer (7):
vmacro00381, vmacro23517, vmacro21450, vmacro05386, vmacro14120, vmacro18000, vmacro13525

MapMan bin: Protein modification > phosphorylation > CMGC protein kinase superfamily
Identifier: 18.4.3
Parent bin: Protein modification > phosphorylation
Child terms with annotated genes: Protein modification > phosphorylation > CMGC protein kinase superfamily > CDK protein kinase families (20); Protein modification > phosphorylation > CMGC protein kinase superfamily > protein kinase (CLK/LAMMER) (4); Protein modification > phosphorylation > CMGC protein kinase superfamily > protein kinase (DYRK) (5); Protein modification > phosphorylation > CMGC protein kinase superfamily > protein kinase (GSK) (8); Protein modification > phosphorylation > CMGC protein kinase superfamily > protein kinase (SRPK) (4); Protein modification > phosphorylation > CMGC protein kinase superfamily > protein kinase (MAPK) (13); Protein modification > phosphorylation > CMGC protein kinase superfamily > protein kinase (RCK) (3); Protein modification > phosphorylation > CMGC protein kinase superfamily > protein kinase (STN) (2); Protein modification > phosphorylation > CMGC protein kinase superfamily > CK-II protein kinase heterodimer (7)
